Organism: Vaccinium macrocarpon
Source: MapMan bin assignment (PLAZA 5.0)

Genes assigned to this bin (1):
- vmacro00589

MapMan bin: RNA processing > pre-mRNA splicing > spliceosome assembly and disassembly > assembly factor (GEMIN2)
Identifier: 16.2.7.2
Parent bin: RNA processing > pre-mRNA splicing > spliceosome assembly and disassembly
